One subsystem of Gut microbiome atlas model msp_0394, a genome-scale metabolic model of unclassified Parabacteroides (metagenomic species pangenome msp_0394): 16 reactions.
The model file names no subsystems; reactions are grouped by the subsystem or pathway that their identifiers have in BiGG, VMH, KEGG or MetaCyc, so a group may be only a fragment of its pathway.

- L-Serine + indol -> H2O + L-Tryptophan in the cytosol. L-Serine hydro-lyase (adding indoleglycerol-phosphate) (EC 4.2.1.20), no gene assigned.
- H+ + Pretyrosine -> H2O + CO2 + L-Phenylalanine in the cytosol. L-Arogenate hydro-lyase (decarboxylating) (EC 4.2.1.51, 4.2.1.91), no gene assigned.
- H2O + Phosphoenolpyruvate + D-Erythrose4-phosphate -> Phosphate + H+ + DAHP in the cytosol. Phosphoenolpyruvate:D-erythrose-4-phosphate (EC 2.5.1.54, 4.1.2.15), no gene assigned.
- DAHP -> Phosphate + H+ + 5-Dehydroquinate in the cytosol. 2-Dehydro-3-deoxy-D-arabino-heptonate 7-phosphate phosphate-lyase (EC 4.2.3.4, 4.6.1.3), no gene assigned.
- 5-Dehydroquinate -> H2O + 3-Dehydroshikimate in the cytosol. 3-Dehydroquinate hydro-lyase (EC 4.2.1.10), no gene assigned.
- NADP + Shikimate <-> NADPH + H+ + 3-Dehydroshikimate in the cytosol. Shikimate:NADP+ 5-oxidoreductase (EC 1.1.1.25, 1.1.1.282), no gene assigned.
- Glyceraldehyde3-phosphate + indol -> Indoleglycerol phosphate in the cytosol. (1S,2R)-1-C-(indol-3-yl)glycerol 3-phosphate (EC 4.1.2.8, 4.2.1.20), no gene assigned.
- ATP + Shikimate -> ADP + 3-phosphoshikimate in the cytosol. ATP:shikimate 3-phosphotransferase (EC 2.7.1.71), no gene assigned.
- Phosphoenolpyruvate + 3-phosphoshikimate <-> Phosphate + H+ + 5-O--1-Carboxyvinyl-3-phosphoshikimate in the cytosol. Phosphoenolpyruvate:3-phosphoshikimate (EC 2.5.1.19), no gene assigned.
- 5-O--1-Carboxyvinyl-3-phosphoshikimate -> Phosphate + H+ + Chorismate in the cytosol. 5-O-(1-Carboxyvinyl)-3-phosphoshikimate phosphate-lyase (EC 4.2.3.5), no gene assigned.
- NH3 + Chorismate -> H2O + Pyruvate + H+ + Anthranilate in the cytosol. Chorismate pyruvate-lyase (amino-accepting) (EC 4.1.3.27), no gene assigned.
- Anthranilate + PRPP -> PPi + N-5-phosphoribosyl-anthranilate in the cytosol. N-(5-Phospho-D-ribosyl)anthranilate:pyrophosphate (EC 2.4.2.18), no gene assigned.
- L-Glutamine + Chorismate -> Pyruvate + L-Glutamate + H+ + Anthranilate in the cytosol. Chorismate pyruvate-lyase (amino-accepting) (EC 4.1.3.27), no gene assigned.
- Chorismate -> Prephenate in the cytosol. Chorismate pyruvatemutase (EC 5.4.99.5), no gene assigned.
- H+ + Prephenate -> H2O + CO2 + Phenylpyruvate in the cytosol. Prephenate hydro-lyase (decarboxylating) (EC 4.2.1.51, 4.2.1.91), no gene assigned.
- NAD + Prephenate -> NADH + CO2 + p-hydroxyphenylpyruvate in the cytosol. Prephenate:NAD+ oxidoreductase(decarboxylating) (EC 1.3.1.12, 1.3.1.43, 1.3.1.52), no gene assigned.

Subsystem: Phenylalanine, tyrosine and tryptophan biosynthesis